EMBL GEMs Salinispora arenicola CNS 205: Glycerophospholipid metabolism
Organism: Salinispora arenicola CNS 205
95 reactions and 17 genes.
The model file names no subsystems; reactions are grouped by the subsystem or pathway that their identifiers have in BiGG, VMH, KEGG or MetaCyc, so a group may be only a fragment of its pathway.

- Dodecanoyl-ACP (n-C12:0ACP) + H+ + Phosphate -> Acyl carrier protein + Dodecanoly-phosphate (n-C12:0) in the cytosol. Acyl-(acyl carrier protein):phosphate acyltransferase (C12:0), encoded by WP_012181393.1.
- Dodecanoly-phosphate (n-C12:0) + Glycerol 3-phosphate -> 1-dodecanoyl-sn-glycerol 3-phosphate + H+ + Phosphate in the cytosol. Acyl-phosphate:glycerol-3-phosphate acyltransferase (C12:0), no gene assigned.
- 1-dodecanoyl-sn-glycerol 3-phosphate + Dodecanoyl-ACP (n-C12:0ACP) -> Acyl carrier protein + 1,2-didodecanoyl-sn-glycerol 3-phosphate in the cytosol. 1-tetradecanoyl-sn-glycerol 3-phosphate O-acyltransferase (n-C12:0) (EC 2.3.1.51), encoded by WP_012182627.1 or WP_012184094.1.
- CTP + H+ + 1,2-didodecanoyl-sn-glycerol 3-phosphate -> CDP-1,2-didodecanoylglycerol + Diphosphate in the cytosol. CDP-diacylglycerol synthetase (n-C12:0) (EC 2.7.7.41), encoded by WP_012181539.1.
- CDP-1,2-didodecanoylglycerol + L-Serine -> CMP + H+ + Phosphatidylserine (didodecanoyl, n-C12:0) in the cytosol. Phosphatidylserine syntase (n-C12:0) (EC 2.7.8.8), encoded by FB564_RS11320 [WP_012184238_1].
- H+ + Phosphatidylserine (didodecanoyl, n-C12:0) -> CO2 + Phosphatidylethanolamine (didodecanoyl, n-C12:0) in the cytosol. Phosphatidylserine decarboxylase (n-C12:0) (EC 4.1.1.65), encoded by WP_012184237.1.
- H+ + Myristoyl-ACP (n-C14:0ACP) + Phosphate -> Acyl carrier protein + Tetradecanoyl-phosphate (n-C14:0) in the cytosol. Acyl-(acyl carrier protein):phosphate acyltransferase (C14:0), encoded by WP_012181393.1.
- Glycerol 3-phosphate + Tetradecanoyl-phosphate (n-C14:0) -> 1-tetradecanoyl-sn-glycerol 3-phosphate + H+ + Phosphate in the cytosol. Acyl-phosphate:glycerol-3-phosphate acyltransferase (C14:0), no gene assigned.
- 1-tetradecanoyl-sn-glycerol 3-phosphate + Myristoyl-ACP (n-C14:0ACP) -> Acyl carrier protein + 1,2-ditetradecanoyl-sn-glycerol 3-phosphate in the cytosol. 1-tetradecanoyl-sn-glycerol 3-phosphate O-acyltransferase (n-C14:0) (EC 2.3.1.51), encoded by WP_012182627.1 or WP_012184094.1.
- CTP + H+ + 1,2-ditetradecanoyl-sn-glycerol 3-phosphate -> CDP-1,2-ditetradecanoylglycerol + Diphosphate in the cytosol. CDP-diacylglycerol synthetase (n-C14:0) (EC 2.7.7.41), encoded by WP_012181539.1.
- CDP-1,2-ditetradecanoylglycerol + L-Serine -> CMP + H+ + Phosphatidylserine (ditetradecanoyl, n-C14:0) in the cytosol. Phosphatidylserine syntase (n-C14:0), encoded by FB564_RS11320 [WP_012184238_1].
- H+ + Phosphatidylserine (ditetradecanoyl, n-C14:0) -> CO2 + Phosphatidylethanolamine (ditetradecanoyl, n-C14:0) in the cytosol. Phosphatidylserine decarboxylase (n-C14:0), encoded by WP_012184237.1.
- H+ + Phosphate + Cis-tetradec-7-enoyl-[acyl-carrier protein] (n-C14:1) -> Acyl carrier protein + Tetradecanoyl-phosphate (n-C14:1) in the cytosol. Acyl-(acyl carrier protein):phosphate acyltransferase (C14:1), encoded by WP_012181393.1.
- Glycerol 3-phosphate + Tetradecanoyl-phosphate (n-C14:1) -> 1-tetradec-7-enoyl-sn-glycerol 3-phosphate + H+ + Phosphate in the cytosol. Acyl-phosphate:glycerol-3-phosphate acyltransferase (C14:1), no gene assigned.
- 1-tetradec-7-enoyl-sn-glycerol 3-phosphate + Cis-tetradec-7-enoyl-[acyl-carrier protein] (n-C14:1) -> Acyl carrier protein + 1,2-ditetradec-7-enoyl-sn-glycerol 3-phosphate in the cytosol. 1-tetradec-7-enoyl-sn-glycerol 3-phosphate O-acyltransferase (n-C14:1) (EC 2.3.1.51), encoded by WP_012182627.1 or WP_012184094.1.
- CTP + H+ + 1,2-ditetradec-7-enoyl-sn-glycerol 3-phosphate -> CDP-1,2-ditetradec-7-enoylglycerol + Diphosphate in the cytosol. CDP-diacylglycerol synthetase (n-C14:1) (EC 2.7.7.41), no gene assigned.
- CDP-1,2-ditetradec-7-enoylglycerol + L-Serine -> CMP + H+ + Phosphatidylserine (ditetradec-7-enoyl, n-C14:1) in the cytosol. Phosphatidylserine syntase (n-C14:1), encoded by FB564_RS11320 [WP_012184238_1].
- H+ + Phosphatidylserine (ditetradec-7-enoyl, n-C14:1) -> CO2 + Phosphatidylethanolamine (ditetradec-7-enoyl, n-C14:1) in the cytosol. Phosphatidylserine decarboxylase (n-C14:1), encoded by WP_012184237.1.
- H+ + Palmitoyl-ACP (n-C16:0ACP) + Phosphate -> Acyl carrier protein + Hexadecanoyl-phosphate (n-C16:0) in the cytosol. Acyl-(acyl carrier protein):phosphate acyltransferase (C16:0), encoded by WP_012181393.1.
- Glycerol 3-phosphate + Hexadecanoyl-phosphate (n-C16:0) -> 1-hexadecanoyl-sn-glycerol 3-phosphate + H+ + Phosphate in the cytosol. Acyl-phosphate:glycerol-3-phosphate acyltransferase (C16:0), no gene assigned.
- 1-hexadecanoyl-sn-glycerol 3-phosphate + Palmitoyl-ACP (n-C16:0ACP) -> Acyl carrier protein + 1,2-dihexadecanoyl-sn-glycerol 3-phosphate in the cytosol. 1-hexadecanoyl-sn-glycerol 3-phosphate O-acyltransferase (n-C16:0) (EC 2.3.1.51), encoded by WP_012182627.1 or WP_012183896.1 or WP_012184094.1.
- CTP + H+ + 1,2-dihexadecanoyl-sn-glycerol 3-phosphate -> CDP-1,2-dihexadecanoylglycerol + Diphosphate in the cytosol. CDP-diacylglycerol synthetase (n-C16:0) (EC 2.7.7.41), encoded by WP_012181448.1 or WP_012181539.1.
- CDP-1,2-dihexadecanoylglycerol + Glycerol 3-phosphate -> CMP + H+ + Phosphatidylglycerophosphate (dihexadecanoyl, n-C16:0) in the cytosol. Phosphatidylglycerol synthase (n-C16:0) (EC 2.7.8.5), encoded by pgsA [WP_012181564_1] or clsA [WP_012182669_1].
- CDP-1,2-dihexadecanoylglycerol + L-Serine -> CMP + H+ + Phosphatidylserine (dihexadecanoyl, n-C16:0) in the cytosol. Phosphatidylserine syntase (n-C16:0) (EC 2.7.8.8), encoded by FB564_RS11320 [WP_012184238_1].
- H+ + Phosphatidylserine (dihexadecanoyl, n-C16:0) -> CO2 + Phosphatidylethanolamine (dihexadecanoyl, n-C16:0) in the cytosol. Phosphatidylserine decarboxylase (n-C16:0) (EC 4.1.1.65), encoded by WP_012184237.1.
- H+ + Cis-hexadec-9-enoyl-[acyl-carrier protein] (n-C16:1) + Phosphate -> Acyl carrier protein + Hexadecanoyl-phosphate (n-C16:1) in the cytosol. Acyl-(acyl carrier protein):phosphate acyltransferase (C16:1), encoded by WP_012181393.1.
- Glycerol 3-phosphate + Hexadecanoyl-phosphate (n-C16:1) -> 1-hexadec-9-enoyl-sn-glycerol 3-phosphate + H+ + Phosphate in the cytosol. Acyl-phosphate:glycerol-3-phosphate acyltransferase (C16:1), no gene assigned.
- 1-hexadec-9-enoyl-sn-glycerol 3-phosphate + Cis-hexadec-9-enoyl-[acyl-carrier protein] (n-C16:1) -> Acyl carrier protein + 1,2-dihexadec-9-enoyl-sn-glycerol 3-phosphate in the cytosol. 1-hexadec-7-enoyl-sn-glycerol 3-phosphate O-acyltransferase (n-C16:1) (EC 2.3.1.51), encoded by WP_012182627.1 or WP_012184094.1.
- CTP + H+ + 1,2-dihexadec-9-enoyl-sn-glycerol 3-phosphate -> CDP-1,2-dihexadec-9-enoylglycerol + Diphosphate in the cytosol. CDP-diacylglycerol synthetase (n-C16:1) (EC 2.7.7.41), encoded by WP_012181539.1.
- CDP-1,2-dihexadec-9-enoylglycerol + L-Serine -> CMP + H+ + Phosphatidylserine (dihexadec-9-enoyl, n-C16:1) in the cytosol. Phosphatidylserine syntase (n-C16:1) (EC 2.7.8.8), encoded by FB564_RS11320 [WP_012184238_1].
- H+ + Phosphatidylserine (dihexadec-9-enoyl, n-C16:1) -> CO2 + Phosphatidylethanolamine (dihexadec-9enoyl, n-C16:1) in the cytosol. Phosphatidylserine decarboxylase (n-C16:1) (EC 4.1.1.65), encoded by WP_012184237.1.
- H+ + Octadecanoyl-ACP (n-C18:0ACP) + Phosphate -> Acyl carrier protein + Octadecanoyl-phosphate (n-C18:0) in the cytosol. Acyl-(acyl carrier protein):phosphate acyltransferase (C18:0), encoded by WP_012181393.1.
- Glycerol 3-phosphate + Octadecanoyl-phosphate (n-C18:0) -> 1-octadecanoyl-sn-glycerol 3-phosphate + H+ + Phosphate in the cytosol. Acyl-phosphate:glycerol-3-phosphate acyltransferase (C18:0), no gene assigned.
- 1-octadecanoyl-sn-glycerol 3-phosphate + Octadecanoyl-ACP (n-C18:0ACP) -> Acyl carrier protein + 1,2-dioctadecanoyl-sn-glycerol 3-phosphate in the cytosol. 1-octadecanoyl-sn-glycerol 3-phosphate O-acyltransferase (n-C18:0) (EC 2.3.1.51), encoded by WP_012182627.1 or WP_012184094.1.
- CTP + H+ + 1,2-dioctadecanoyl-sn-glycerol 3-phosphate -> CDP-1,2-dioctadecanoylglycerol + Diphosphate in the cytosol. CDP-diacylglycerol synthetase (n-C18:0) (EC 2.7.7.41), encoded by WP_012181539.1.
- CDP-1,2-dioctadecanoylglycerol + L-Serine -> CMP + H+ + Phosphatidylserine (dioctadecanoyl, n-C18:0) in the cytosol. Phosphatidylserine syntase (n-C18:0) (EC 2.7.8.8), encoded by FB564_RS11320 [WP_012184238_1].
- H+ + Phosphatidylserine (dioctadecanoyl, n-C18:0) -> CO2 + Phosphatidylethanolamine (dioctadecanoyl, n-C18:0) in the cytosol. Phosphatidylserine decarboxylase (n-C18:0) (EC 4.1.1.65), encoded by WP_012184237.1.
- H+ + Cis-octadec-11-enoyl-[acyl-carrier protein] (n-C18:1) + Phosphate -> Acyl carrier protein + Octadecanoyl-phosphate (n-C18:1) in the cytosol. Acyl-(acyl carrier protein):phosphate acyltransferase (C18:1), encoded by WP_012181393.1.
- Glycerol 3-phosphate + Octadecanoyl-phosphate (n-C18:1) -> 1-octadec-11-enoyl-sn-glycerol 3-phosphate + H+ + Phosphate in the cytosol. Acyl-phosphate:glycerol-3-phosphate acyltransferase (C18:1), no gene assigned.
- 1-octadec-11-enoyl-sn-glycerol 3-phosphate + Cis-octadec-11-enoyl-[acyl-carrier protein] (n-C18:1) -> Acyl carrier protein + 1,2-dioctadec-11-enoyl-sn-glycerol 3-phosphate in the cytosol. 1-octadec-7-enoyl-sn-glycerol 3-phosphate O-acyltransferase (n-C18:1) (EC 2.3.1.51), encoded by WP_012182627.1 or WP_012184094.1.
- CTP + H+ + 1,2-dioctadec-11-enoyl-sn-glycerol 3-phosphate -> CDP-1,2-dioctadec-11-enoylglycerol + Diphosphate in the cytosol. CDP-diacylglycerol synthetase (n-C18:1) (EC 2.7.7.41), encoded by WP_012181539.1.
- CDP-1,2-dioctadec-11-enoylglycerol + L-Serine -> CMP + H+ + Phosphatidylserine (dioctadec-11-enoyl, n-C18:1) in the cytosol. Phosphatidylserine syntase (n-C18:1) (EC 2.7.8.8), encoded by FB564_RS11320 [WP_012184238_1].
- H+ + Phosphatidylserine (dioctadec-11-enoyl, n-C18:1) -> CO2 + Phosphatidylethanolamine (dioctadec-11-enoyl, n-C18:1) in the cytosol. Phosphatidylserine decarboxylase (n-C18:1) (EC 4.1.1.65), encoded by WP_012184237.1.
- Acetol + H+ + Nicotinamide adenine dinucleotide - reduced -> (R)-Propane-1,2-diol + Nicotinamide adenine dinucleotide in the cytosol. Aldose reductase (acetol), no gene assigned.
- 1,2-Diacyl-sn-glycerol (didodecanoyl, n-C12:0) + ATP -> ADP + H+ + 1,2-didodecanoyl-sn-glycerol 3-phosphate in the cytosol. Diacylglycerol kinase (n-C12:0), encoded by FB564_RS12010 [WP_012184109_1].
- 1,2-Diacyl-sn-glycerol (ditetradecanoyl, n-C14:0) + ATP -> ADP + H+ + 1,2-ditetradecanoyl-sn-glycerol 3-phosphate in the cytosol. Diacylglycerol kinase (n-C14:0), encoded by FB564_RS12010 [WP_012184109_1].
- 1,2-Diacyl-sn-glycerol (dihexadecanoyl, n-C16:0) + ATP -> ADP + H+ + 1,2-dihexadecanoyl-sn-glycerol 3-phosphate in the cytosol. Diacylglycerol kinase (n-C16:0) (EC 2.7.1.107), encoded by FB564_RS12010 [WP_012184109_1].
- 1,2-Diacyl-sn-glycerol (dihexadec-9-enoyl, n-C16:1) + ATP -> ADP + H+ + 1,2-dihexadec-9-enoyl-sn-glycerol 3-phosphate in the cytosol. Diacylglycerol kinase (n-C16:1), encoded by FB564_RS12010 [WP_012184109_1].
- 1,2-Diacyl-sn-glycerol (dioctadecanoyl, n-C18:0) + ATP -> ADP + H+ + 1,2-dioctadecanoyl-sn-glycerol 3-phosphate in the cytosol. Diacylglycerol kinase (n-C18:0), encoded by FB564_RS12010 [WP_012184109_1].
- 1,2-Diacyl-sn-glycerol (dioctadec-11-enoyl, n-C18:1) + ATP -> ADP + H+ + 1,2-dioctadec-11-enoyl-sn-glycerol 3-phosphate in the cytosol. Diacylglycerol kinase (n-C18:1), encoded by FB564_RS12010 [WP_012184109_1].
- 2-Acyl-sn-glycero-3-phosphoethanolamine (n-C12:0) + H2O -> Dodecanoate (n-C12:0) + Sn-Glycero-3-phosphoethanolamine + H+ in the cytosol. Lysophospholipase L2 (2-acylglycerophosphoethanolamine, n-C12:0), no gene assigned.
- 2-Acyl-sn-glycero-3-phosphoethanolamine (n-C12:0) + ATP + Dodecanoate (n-C12:0) -> AMP + Phosphatidylethanolamine (didodecanoyl, n-C12:0) + Diphosphate in the cytosol. 2-acyl-glycerophospho-ethanolamine acyltransferase (n-C12:0), encoded by WP_012182703.1.
- 2-Acyl-sn-glycero-3-phosphoglycerol (n-C12:0) + ATP + Dodecanoate (n-C12:0) -> AMP + Phosphatidylglycerol (didodecanoyl, n-C12:0) + Diphosphate in the cytosol. 2-acyl-glycerophospho-glycerol acyltransferase (n-C12:0), encoded by WP_012182703.1.
- Sn-Glycero-3-phosphoethanolamine + H2O -> Ethanolamine + Glycerol 3-phosphate + H+ in the cytosol. Glycerophosphodiester phosphodiesterase (Glycerophosphoethanolamine) (EC 3.1.4.46), encoded by FB564_RS19345 [WP_012182628_1] or FB564_RS06915 [WP_012184988_1].
- Glycerol 3-phosphate + Nicotinamide adenine dinucleotide <-> Dihydroxyacetone phosphate + H+ + Nicotinamide adenine dinucleotide - reduced in the cytosol. Glycerol-3-phosphate dehydrogenase (NAD) (EC 1.1.1.94), encoded by WP_012181375.1 or WP_012182909.1 or WP_012184594.1.
- 2-Acyl-sn-glycero-3-phosphoethanolamine (n-C14:0) + H2O -> Sn-Glycero-3-phosphoethanolamine + H+ + Tetradecanoate (n-C14:0) in the cytosol. Lysophospholipase L2 (2-acylglycerophosphoethanolamine, n-C14:0), no gene assigned.
- 2-Acyl-sn-glycero-3-phosphoglycerol (n-C14:0) + ATP + Tetradecanoate (n-C14:0) -> AMP + Phosphatidylglycerol (ditetradecanoyl, n-C14:0) + Diphosphate in the cytosol. 2-acyl-glycerophospho-glycerol acyltransferase (n-C14:0), encoded by WP_012182703.1.
- 2-Acyl-sn-glycero-3-phosphoethanolamine (n-C14:1) + H2O -> Sn-Glycero-3-phosphoethanolamine + H+ + Tetradecenoate (n-C14:1) in the cytosol. Lysophospholipase L2 (2-acylglycerophosphoethanolamine, n-C14:1), no gene assigned.
- 2-Acyl-sn-glycero-3-phosphoethanolamine (n-C14:1) + ATP + Tetradecenoate (n-C14:1) -> AMP + Phosphatidylethanolamine (ditetradec-7-enoyl, n-C14:1) + Diphosphate in the cytosol. 2-acyl-glycerophospho-ethanolamine acyltransferase (n-C14:1), encoded by WP_012182703.1.
- 2-Acyl-sn-glycero-3-phosphoglycerol (n-C14:1) + ATP + Tetradecenoate (n-C14:1) -> AMP + Phosphatidylglycerol (ditetradec-7-enoyl, n-C14:1) + Diphosphate in the cytosol. 2-acyl-glycerophospho-glycerol acyltransferase (n-C14:1), encoded by WP_012182703.1.
- 2-Acyl-sn-glycero-3-phosphoethanolamine (n-C16:0) + H2O -> Sn-Glycero-3-phosphoethanolamine + H+ + Hexadecanoate (n-C16:0) in the cytosol. Lysophospholipase L2 (2-acylglycerophosphoethanolamine, n-C16:0) (EC 3.1.1.5), no gene assigned.
- 2-Acyl-sn-glycero-3-phosphoethanolamine (n-C16:0) + ATP + Hexadecanoate (n-C16:0) -> AMP + Phosphatidylethanolamine (dihexadecanoyl, n-C16:0) + Diphosphate in the cytosol. 2-acyl-glycerophospho-ethanolamine acyltransferase (n-C16:0) (EC 2.3.1.40), encoded by WP_012182703.1.
- 2-Acyl-sn-glycero-3-phosphoglycerol (n-C16:0) + ATP + Hexadecanoate (n-C16:0) -> AMP + Phosphatidylglycerol (dihexadecanoyl, n-C16:0) + Diphosphate in the cytosol. 2-acyl-glycerophospho-glycerol acyltransferase (n-C16:0), encoded by WP_012182703.1.
- 2-Acyl-sn-glycero-3-phosphoethanolamine (n-C16:1) + H2O -> Sn-Glycero-3-phosphoethanolamine + H+ + Hexadecenoate (n-C16:1) in the cytosol. Lysophospholipase L2 (2-acylglycerophosphoethanolamine, n-C16:1), no gene assigned.
- 2-Acyl-sn-glycero-3-phosphoethanolamine (n-C16:1) + ATP + Hexadecenoate (n-C16:1) -> AMP + Phosphatidylethanolamine (dihexadec-9enoyl, n-C16:1) + Diphosphate in the cytosol. 2-acyl-glycerophospho-ethanolamine acyltransferase (n-C16:1), encoded by WP_012182703.1.
- 2-Acyl-sn-glycero-3-phosphoglycerol (n-C16:1) + ATP + Hexadecenoate (n-C16:1) -> AMP + Phosphatidylglycerol (dihexadec-9-enoyl, n-C16:1) + Diphosphate in the cytosol. 2-acyl-glycerophospho-glycerol acyltransferase (n-C16:1), encoded by WP_012182703.1.
- 2-Acyl-sn-glycero-3-phosphoethanolamine (n-C18:0) + H2O -> Sn-Glycero-3-phosphoethanolamine + H+ + Octadecanoate (n-C18:0) in the cytosol. Lysophospholipase L2 (2-acylglycerophosphoethanolamine, n-C18:0) (EC 3.1.1.5), no gene assigned.
- 2-Acyl-sn-glycero-3-phosphoethanolamine (n-C18:0) + ATP + Octadecanoate (n-C18:0) -> AMP + Phosphatidylethanolamine (dioctadecanoyl, n-C18:0) + Diphosphate in the cytosol. 2-acyl-glycerophospho-ethanolamine acyltransferase (n-C18:0) (EC 2.3.1.40), encoded by WP_012182703.1.
- 2-Acyl-sn-glycero-3-phosphoglycerol (n-C18:0) + ATP + Octadecanoate (n-C18:0) -> AMP + Phosphatidylglycerol (dioctadecanoyl, n-C18:0) + Diphosphate in the cytosol. 2-acyl-glycerophospho-glycerol acyltransferase (n-C18:0), encoded by WP_012182703.1.
- 2-Acyl-sn-glycero-3-phosphoethanolamine (n-C18:1) + H2O -> Sn-Glycero-3-phosphoethanolamine + H+ + Octadecenoate (n-C18:1) in the cytosol. Lysophospholipase L2 (2-acylglycerophosphoethanolamine, n-C18:1), no gene assigned.
- 2-Acyl-sn-glycero-3-phosphoethanolamine (n-C18:1) + ATP + Octadecenoate (n-C18:1) -> AMP + Phosphatidylethanolamine (dioctadec-11-enoyl, n-C18:1) + Diphosphate in the cytosol. 2-acyl-glycerophospho-ethanolamine acyltransferase (n-C18:1), encoded by WP_012182703.1.
- 2-Acyl-sn-glycero-3-phosphoglycerol (n-C18:1) + ATP + Octadecenoate (n-C18:1) -> AMP + Phosphatidylglycerol (dioctadec-11-enoyl, n-C18:1) + Diphosphate in the cytosol. 2-acyl-glycerophospho-glycerol acyltransferase (n-C18:1), encoded by WP_012182703.1.
- H2O + 1,2-didodecanoyl-sn-glycerol 3-phosphate -> 1,2-Diacyl-sn-glycerol (didodecanoyl, n-C12:0) + Phosphate in the periplasm. Phosphatidate phosphatase (periplasmic, n-C12:0), no gene assigned.
- H2O + 1,2-ditetradecanoyl-sn-glycerol 3-phosphate -> 1,2-Diacyl-sn-glycerol (ditetradecanoyl, n-C14:0) + Phosphate in the periplasm. Phosphatidate phosphatase (periplasmic, n-C14:0), no gene assigned.
- H2O + 1,2-dihexadec-9-enoyl-sn-glycerol 3-phosphate -> 1,2-Diacyl-sn-glycerol (dihexadec-9-enoyl, n-C16:1) + Phosphate in the periplasm. Phosphatidate phosphatase (periplasmic, n-C16:1), no gene assigned.
- H2O + 1,2-dioctadecanoyl-sn-glycerol 3-phosphate -> 1,2-Diacyl-sn-glycerol (dioctadecanoyl, n-C18:0) + Phosphate in the periplasm. Phosphatidate phosphatase (periplasmic, n-C18:0), no gene assigned.
- H2O + 1,2-dioctadec-11-enoyl-sn-glycerol 3-phosphate -> 1,2-Diacyl-sn-glycerol (dioctadec-11-enoyl, n-C18:1) + Phosphate in the periplasm. Phosphatidate phosphatase (periplasmic, n-C18:1), no gene assigned.
- H2O + Phosphatidylglycerophosphate (dihexadecanoyl, n-C16:0) -> Phosphatidylglycerol (dihexadecanoyl, n-C16:0) + Phosphate in the periplasm. Phosphatidylglycerol phosphate phosphatase (periplasm, n-C16:0) (EC 3.1.3.27), no gene assigned.
- 2 Phosphatidylglycerol (dihexadecanoyl, n-C16:0) <-> Cardiolipin (tetrahexadecanoyl, n-C16:0) + Glycerol in the periplasm. Cardiolipin synthase (periplasmic, n-C16:0), no gene assigned.
- Cardiolipin (tetrahexadecanoyl, n-C16:0) + H2O -> H+ + 1,2-dihexadecanoyl-sn-glycerol 3-phosphate + Phosphatidylglycerol (dihexadecanoyl, n-C16:0) in the periplasm. Cardiolipin hydrolase (periplasm, n-C16:0), no gene assigned.
- H2O + 1,2-dihexadecanoyl-sn-glycerol 3-phosphate -> 1,2-Diacyl-sn-glycerol (dihexadecanoyl, n-C16:0) + Phosphate in the periplasm. Phosphatidate phosphatase (periplasmic, n-C16:0) (EC 3.1.3.4), no gene assigned.
- H2O + Phosphatidylglycerol (dihexadecanoyl, n-C16:0) -> 2-Acyl-sn-glycero-3-phosphoglycerol (n-C16:0) + H+ + Hexadecanoate (n-C16:0) in the periplasm. Phospholipase A1 (phosphatidylglycerol, n-C16:0) (periplasm), no gene assigned.
- H2O + Phosphatidylethanolamine (didodecanoyl, n-C12:0) -> 2-Acyl-sn-glycero-3-phosphoethanolamine (n-C12:0) + Dodecanoate (n-C12:0) + H+ in the periplasm. Phospholipase A1 (phosphatidylethanolamine, n-C12:0) (periplasm), no gene assigned.
- H2O + Phosphatidylethanolamine (ditetradecanoyl, n-C14:0) -> 2-Acyl-sn-glycero-3-phosphoethanolamine (n-C14:0) + H+ + Tetradecanoate (n-C14:0) in the periplasm. Phospholipase A1 (phosphatidylethanolamine, n-C14:0) (periplasm), no gene assigned.
- H2O + Phosphatidylethanolamine (ditetradec-7-enoyl, n-C14:1) -> 2-Acyl-sn-glycero-3-phosphoethanolamine (n-C14:1) + H+ + Tetradecenoate (n-C14:1) in the periplasm. Phospholipase A1 (phosphatidylethanolamine, n-C14:1) (periplasm), no gene assigned.
- H2O + Phosphatidylethanolamine (dihexadecanoyl, n-C16:0) -> 2-Acyl-sn-glycero-3-phosphoethanolamine (n-C16:0) + H+ + Hexadecanoate (n-C16:0) in the periplasm. Phospholipase A1 (phosphatidylethanolamine, n-C16:0) (periplasm) (EC 3.1.1.32), no gene assigned.
- H2O + Phosphatidylethanolamine (dihexadec-9enoyl, n-C16:1) -> 2-Acyl-sn-glycero-3-phosphoethanolamine (n-C16:1) + H+ + Hexadecenoate (n-C16:1) in the periplasm. Phospholipase A1 (phosphatidylethanolamine, n-C16:1) (periplasm), no gene assigned.
- H2O + Phosphatidylethanolamine (dioctadecanoyl, n-C18:0) -> 2-Acyl-sn-glycero-3-phosphoethanolamine (n-C18:0) + H+ + Octadecanoate (n-C18:0) in the periplasm. Phospholipase A1 (phosphatidylethanolamine, n-C18:0) (periplasm) (EC 3.1.1.32), no gene assigned.
- H2O + Phosphatidylethanolamine (dioctadec-11-enoyl, n-C18:1) -> 2-Acyl-sn-glycero-3-phosphoethanolamine (n-C18:1) + H+ + Octadecenoate (n-C18:1) in the periplasm. Phospholipase A1 (phosphatidylethanolamine, n-C18:1) (periplasm), no gene assigned.
- H2O + Phosphatidylglycerol (didodecanoyl, n-C12:0) -> 2-Acyl-sn-glycero-3-phosphoglycerol (n-C12:0) + Dodecanoate (n-C12:0) + H+ in the periplasm. Phospholipase A1 (phosphatidylglycerol, n-C12:0) (periplasm), no gene assigned.
- H2O + Phosphatidylglycerol (ditetradecanoyl, n-C14:0) -> 2-Acyl-sn-glycero-3-phosphoglycerol (n-C14:0) + H+ + Tetradecanoate (n-C14:0) in the periplasm. Phospholipase A1 (phosphatidylglycerol, n-C14:0) (periplasm), no gene assigned.
- H2O + Phosphatidylglycerol (ditetradec-7-enoyl, n-C14:1) -> 2-Acyl-sn-glycero-3-phosphoglycerol (n-C14:1) + H+ + Tetradecenoate (n-C14:1) in the periplasm. Phospholipase A1 (phosphatidylglycerol, n-C14:1) (periplasm), no gene assigned.
- H2O + Phosphatidylglycerol (dihexadec-9-enoyl, n-C16:1) -> 2-Acyl-sn-glycero-3-phosphoglycerol (n-C16:1) + H+ + Hexadecenoate (n-C16:1) in the periplasm. Phospholipase A1 (phosphatidylglycerol, n-C16:1) (periplasm), no gene assigned.
- H2O + Phosphatidylglycerol (dioctadecanoyl, n-C18:0) -> 2-Acyl-sn-glycero-3-phosphoglycerol (n-C18:0) + H+ + Octadecanoate (n-C18:0) in the periplasm. Phospholipase A1 (phosphatidylglycerol, n-C18:0) (periplasm), no gene assigned.
- H2O + Phosphatidylglycerol (dioctadec-11-enoyl, n-C18:1) -> 2-Acyl-sn-glycero-3-phosphoglycerol (n-C18:1) + H+ + Octadecenoate (n-C18:1) in the periplasm. Phospholipase A1 (phosphatidylglycerol, n-C18:1) (periplasm), no gene assigned.